Tetrahydrofolate interconversion in Mycolicibacterium vaccae ATCC 25954

Class: One-carbon metabolism. Proteins placed by automatic annotation (unreviewed entries).

Member: glycine hydroxymethyltransferase (EC 2.1.2.1). Genes: glyA (MVAC_21218, K0V6I0)
  (6R)-5,10-methylene-5,6,7,8-tetrahydrofolate + glycine + H2O = (6S)-5,6,7,8-tetrahydrofolate + L-serine [RHEA:15481]
Member: methylenetetrahydrofolate dehydrogenase (NADP(+)) (EC 1.5.1.5); methenyltetrahydrofolate cyclohydrolase (EC 3.5.4.9). Genes: folD (MVAC_04607, K0UYI2)
  (6R)-5,10-methylene-5,6,7,8-tetrahydrofolate + NADP(+) = (6R)-5,10-methenyltetrahydrofolate + NADPH [RHEA:22812]
  (6R)-5,10-methenyltetrahydrofolate + H2O = (6R)-10-formyltetrahydrofolate + H(+) [RHEA:23700]
Other members. Genes: MVAC_20998 (K0V6L7)
